Pathway: Cysteine and methionine metabolism - Fusobacterium polymorphum
KEGG pathway fpol00270
Organism: Fusobacterium polymorphum (Prokaryotes > Bacteria > Fusobacteriota > Fusobacterium)
Projected from a reference pathway through KEGG orthologs, so not all of it need apply to this organism.
Class: Metabolism > Amino acid metabolism

[Methionine biosynthesis, aspartate => homoserine => methionine (module M00017, complete in this genome)]
1) L-Aspartate => 4-Phospho-L-aspartate. ATP + L-Aspartate <=> ADP + 4-Phospho-L-aspartate (R00480, EC 2.7.2.4). Catalysed by aspartate kinase: thrA (ERS445057_01498).
2) 4-Phospho-L-aspartate => L-Aspartate 4-semialdehyde. L-Aspartate 4-semialdehyde + Orthophosphate + NADP+ <=> 4-Phospho-L-aspartate + NADPH + H+ (R02291, EC 1.2.1.11). Catalysed by aspartate-semialdehyde dehydrogenase: asd (ERS445057_01502).
3) L-Aspartate 4-semialdehyde <=> L-Homoserine. L-Homoserine + NAD+ <=> L-Aspartate 4-semialdehyde + NADH + H+ (R01773, EC 1.1.1.3). Catalysed by homoserine dehydrogenase: hom (ERS445057_01499). Alternatively: L-Homoserine + NADP+ <=> L-Aspartate 4-semialdehyde + NADPH + H+ (R01775, EC 1.1.1.3). Catalysed by homoserine dehydrogenase: hom.
4) L-Homoserine <=> O-Succinyl-L-homoserine. Succinyl-CoA + L-Homoserine <=> CoA + O-Succinyl-L-homoserine (R01777, EC 2.3.1.46). Catalysed by homoserine O-succinyltransferase/O-acetyltransferase: metA (ERS445057_02122).
5) O-Succinyl-L-homoserine => L-Cystathionine. O-Succinyl-L-homoserine + L-Cysteine <=> L-Cystathionine + Succinate (R03260, EC 2.5.1.48). Catalysed by cystathionine gamma-synthase: mccB (ERS445057_00719).
6) From the product of step 3: L-Homoserine => O-Phospho-L-homoserine. ATP + L-Homoserine <=> ADP + O-Phospho-L-homoserine (R01771, EC 2.7.1.39). Catalysed by homoserine kinase: thrB_2 (ERS445057_01501).
7) O-Phospho-L-homoserine => L-Cystathionine. Reaction R13363. No gene is listed for this step.
8) L-Cystathionine => L-Homocysteine. L-Cystathionine + H2O <=> L-Homocysteine + Ammonia + Pyruvate (R01286, EC 4.4.1.13). Catalysed by cysteine-S-conjugate beta-lyase: patB_1 (ERS445057_01487), patB_2 (ERS445057_01631), patB_3 (ERS445057_01638).
9) L-Homocysteine => L-Methionine. 5-Methyltetrahydrofolate + L-Homocysteine <=> Tetrahydrofolate + L-Methionine (R00946, EC 2.1.1.13). Catalysed by 5-methyltetrahydrofolate--homocysteine methyltransferase: metH (ERS445057_00587).

[Cysteine biosynthesis, serine => cysteine (module M00021, complete in this genome)]
1) L-Serine <=> O-Acetyl-L-serine. L-Serine + Acetyl-CoA <=> O-Acetyl-L-serine + CoA (R00586, EC 2.3.1.30). Catalysed by serine O-acetyltransferase: cysE (ERS445057_02121).
2) O-Acetyl-L-serine + Hydrogen sulfide => L-Cysteine. O-Acetyl-L-serine + Hydrogen sulfide <=> L-Cysteine + Acetate (R00897, EC 2.5.1.47). Catalysed by cysteine synthase: cysK_1 (ERS445057_00974), cysK_2 (ERS445057_01143), cysK_3 (ERS445057_02120).

[Cysteine biosynthesis, methionine => cysteine (module M00609, partly present)]
1) L-Methionine => S-Adenosyl-L-methionine. Orthophosphate + Diphosphate + S-Adenosyl-L-methionine <=> ATP + L-Methionine + H2O (R00177, EC 2.5.1.6). Catalysed by S-adenosylmethionine synthetase: metK (ERS445057_00814).
2) S-Adenosyl-L-methionine => S-Adenosyl-L-homocysteine. Reaction R10404. No gene is listed for this step.
3) S-Adenosyl-L-homocysteine => S-Ribosyl-L-homocysteine. S-Adenosyl-L-homocysteine + H2O <=> S-Ribosyl-L-homocysteine + Adenine (R00194, EC 3.2.2.9). Catalysed by adenosylhomocysteine nucleosidase: mtnN (ERS445057_01201).
4) S-Ribosyl-L-homocysteine => L-Homocysteine. S-Ribosyl-L-homocysteine <=> (S)-4,5-Dihydroxypentane-2,3-dione + L-Homocysteine (R01291, EC 4.4.1.21). Catalysed by S-ribosylhomocysteine lyase: luxS (ERS445057_01347).
5) L-Homocysteine => L-Cystathionine. Reaction R10305. No gene is listed for this step.
6) L-Cystathionine <=> L-Cysteine. Reaction R01001. No gene is listed for this step.

[Further reactions]
* 5'-Methylthioadenosine => 5-Methylthio-D-ribose. 5'-Methylthioadenosine + H2O <=> Adenine + 5-Methylthio-D-ribose (R01401, EC 3.2.2.9). Catalysed by adenosylhomocysteine nucleosidase: mtnN.
* 5'-Methylthioadenosine => S-Methyl-5-thio-D-ribose 1-phosphate. 5'-Methylthioadenosine + Orthophosphate <=> Adenine + S-Methyl-5-thio-D-ribose 1-phosphate (R01402, EC 2.4.2.28). Catalysed by purine-nucleoside/S-methyl-5'-thioadenosine phosphorylase / adenosine deaminase: ERS445057_02156.
* 4-Methylthio-2-oxobutanoic acid => L-Methionine. 4-Methylthio-2-oxobutanoic acid + L-Glutamate <=> L-Methionine + 2-Oxoglutarate (R07396, EC 2.6.1.57). Catalysed by aromatic-amino-acid transaminase: tyrB (ERS445057_00790).
* S-Adenosyl-L-methionine => S-Adenosyl-L-homocysteine. S-Adenosyl-L-methionine + DNA cytosine <=> S-Adenosyl-L-homocysteine + 5-Methylcytosine in DNA (R04858, EC 2.1.1.37). Catalysed by DNA (cytosine-5)-methyltransferase 1: hhaIM (ERS445057_00257).
* L-Methionine => Methanethiol. L-Methionine + H2O <=> Methanethiol + Ammonia + 2-Oxobutanoate (R00654, EC 4.4.1.11). Catalysed by methionine-gamma-lyase: mdeA_2 (ERS445057_02025).
* Methanethiol => L-Methionine. O-Acetyl-L-homoserine + Methanethiol <=> L-Methionine + Acetate (R00651, EC 2.5.1.49). Catalysed by O-acetylhomoserine (thiol)-lyase: mdeA_1 (ERS445057_00693).
* L-Homoserine => O-Acetyl-L-homoserine. Acetyl-CoA + L-Homoserine <=> CoA + O-Acetyl-L-homoserine (R01776, EC 2.3.1.31). Catalysed by homoserine O-succinyltransferase/O-acetyltransferase: metA.
* O-Acetyl-L-homoserine => L-Homocysteine. O-Acetyl-L-homoserine + Hydrogen sulfide <=> L-Homocysteine + Acetate (R01287, EC 2.5.1.49). Catalysed by O-acetylhomoserine (thiol)-lyase: mdeA_1.
* O-Acetyl-L-homoserine => L-Homocysteine. O-Acetyl-L-homoserine + Thiosulfate + Thioredoxin + H+ <=> L-Homocysteine + Sulfite + Thioredoxin disulfide + Acetate (R02026). Catalysed by cystathionine gamma-synthase: mccB; O-acetylhomoserine (thiol)-lyase: mdeA_1.
* O-Acetyl-L-homoserine => L-Cystathionine. O-Acetyl-L-homoserine + L-Cysteine <=> L-Cystathionine + Acetate (R03217, EC 2.5.1.48). Catalysed by cystathionine gamma-synthase: mccB.
* O-Succinyl-L-homoserine => 2-Oxobutanoate. O-Succinyl-L-homoserine + H2O <=> 2-Oxobutanoate + Succinate + Ammonia (R00999, EC 2.5.1.48). Catalysed by cystathionine gamma-synthase: mccB.
* 2-Oxobutanoate <=> (S)-2-Aminobutanoate. (S)-2-Aminobutanoate + 2-Oxoglutarate <=> 2-Oxobutanoate + L-Glutamate (R10991, EC 2.6.1.42). Catalysed by branched-chain amino acid aminotransferase: ilvE (ERS445057_00810).
* O-Succinyl-L-homoserine => L-Homocysteine. O-Succinyl-L-homoserine + Hydrogen sulfide <=> L-Homocysteine + Succinate (R01288, EC 2.5.1.48). Catalysed by cystathionine gamma-synthase: mccB.
* L-Cysteine <=> Pyruvate. L-Cysteine + H2O <=> Hydrogen sulfide + Pyruvate + Ammonia (R00782, EC 4.4.1.13). Catalysed by cysteine-S-conjugate beta-lyase: patB_1, patB_2, patB_3.
* 3-Sulfino-L-alanine => 3-Sulfinylpyruvate. 3-Sulfino-L-alanine + 2-Oxoglutarate <=> 3-Sulfinylpyruvate + L-Glutamate (R02619, EC 2.6.1.1). Catalysed by aspartate aminotransferase: ERS445057_01044.
* Mercaptopyruvate => 3-Mercaptolactate. 3-Mercaptolactate + NAD+ <=> Mercaptopyruvate + NADH + H+ (R03104, EC 1.1.1.27). Catalysed by L-lactate dehydrogenase: ldhB (ERS445057_01025).
* L-Cysteine <=> Mercaptopyruvate. L-Cysteine + 2-Oxoglutarate <=> Mercaptopyruvate + Glutamate (R00896, EC 2.6.1.1). Catalysed by aspartate aminotransferase: ERS445057_01044.
* L-Cysteate <=> 3-Sulfopyruvate. L-Cysteate + 2-Oxoglutarate <=> 3-Sulfopyruvate + L-Glutamate (R02433, EC 2.6.1.1). Catalysed by aspartate aminotransferase: ERS445057_01044.
* L-Cysteine <=> D-Cysteine (R00903, EC 5.1.1.10). Catalysed by amino-acid racemase: ygeA (ERS445057_00711).
* L-Cystine => Thiocysteine. L-Cystine + H2O <=> Pyruvate + Ammonia + Thiocysteine (R02408, EC 4.4.1.13). Catalysed by cysteine-S-conjugate beta-lyase: patB_1, patB_2, patB_3.
* L-Serine => Dehydroalanine. L-Serine <=> Dehydroalanine + H2O (R00590, EC 4.3.1.17). Catalysed by L-serine dehydratase: sdaB (ERS445057_01093).
* 3-Phosphonooxypyruvate <=> 3-Phospho-D-glycerate. 3-Phospho-D-glycerate + NAD+ <=> 3-Phosphonooxypyruvate + NADH + H+ (R01513, EC 1.1.1.95). Catalysed by D-3-phosphoglycerate dehydrogenase / 2-oxoglutarate reductase: hprA (ERS445057_00606).
* O-Phospho-L-serine => L-Cysteine. O-Phospho-L-serine + Hydrogen sulfide <=> L-Cysteine + Orthophosphate (R07274, EC 2.5.1.47). Catalysed by cysteine synthase: cysK_1, cysK_2, cysK_3.

[Modules complete in this genome]
* Cysteine biosynthesis, serine => cysteine (M00021)
* Methionine biosynthesis, aspartate => homoserine => methionine (M00017)
